ISWI family mediated chromatin remodeling pathway
Heterocephalus glaber, Rat Genome Database Pathway Ontology annotations

The ISWI (imitation switch) family of remodelers has initially been purified from Drosophila melanogaster. Eukaryotes assemble several ISWI complexes using one or two different catalytic subunits. Many complexes function to promote chromatin assembly and repression of transcription. Overall, the pathway is important for DNA replication and repair along with the regulation of transcription.

Identifier: PW:0001407
Parent terms: is a chromatin remodeling pathway
Evidence codes: ISO sequence orthology

Genes annotated directly (9):
- Baz1b (bromodomain adjacent to zinc finger domain 1B): ISO PMID:21358755
- Pole3 (DNA polymerase epsilon 3, accessory subunit): ISO PMID:21358755
- Rbbp4 (RB binding protein 4, chromatin remodeling factor): ISO PMID:21358755
- Chrac1 (chromatin accessibility complex subunit 1): ISO PMID:21358755
- Baz1a (bromodomain adjacent to zinc finger domain 1A): ISO PMID:21358755
- Smarca1 (SNF2 related chromatin remodeling ATPase 1): ISO PMID:21358755
- Bptf (bromodomain PHD finger transcription factor): ISO PMID:21358755
- Rbbp7 (RB binding protein 7, chromatin remodeling factor): ISO PMID:21358755
- Smarca5 (SNF2 related chromatin remodeling ATPase 5): ISO PMID:21358755
